Riboflavin biosynthesis in Aciduliprofundum boonei T469

Class: Cofactor biosynthesis. Proteins placed by automatic annotation (unreviewed entries).

Sub-pathway: 2-hydroxy-3-oxobutyl phosphate from D-ribulose 5-phosphate
Step 1 of 1: 3,4-dihydroxy-2-butanone-4-phosphate synthase (EC 4.1.99.12). Genes: Aboo_0748 (B5I9H3)
  D-ribulose 5-phosphate = (2S)-2-hydroxy-3-oxobutyl phosphate + formate + H(+) [RHEA:18457]

Sub-pathway: riboflavin from 2-hydroxy-3-oxobutyl phosphate and 5-amino-6-(D-ribitylamino)uracil
Step 1 of 2: 6,7-dimethyl-8-ribityllumazine synthase (EC 2.5.1.78). Genes: ribH (Aboo_0745, B5I9H6)
  (2S)-2-hydroxy-3-oxobutyl phosphate + 5-amino-6-(D-ribitylamino)uracil = 6,7-dimethyl-8-(1-D-ribityl)lumazine + phosphate + 2 H2O + H(+) [RHEA:26152]
Step 2 of 2: riboflavin synthase (EC 2.5.1.9). Genes: Aboo_0746 (D3TDC0)
  2 6,7-dimethyl-8-(1-D-ribityl)lumazine + H(+) = 5-amino-6-(D-ribitylamino)uracil + riboflavin [RHEA:20772]

Not placed at a step:
Member: 2,5-diamino-6-(ribosylamino)-4(3H)-pyrimidinone 5'-phosphate reductase (EC 1.1.1.302). Genes: Aboo_0416 (B5IAD0)
  2,5-diamino-6-(1-D-ribitylamino)pyrimidin-4(3H)-one 5'-phosphate + NAD(+) = 2,5-diamino-6-(1-D-ribosylamino)pyrimidin-4(3H)-one 5'-phosphate + NADH + H(+) [RHEA:27274]
  2,5-diamino-6-(1-D-ribitylamino)pyrimidin-4(3H)-one 5'-phosphate + NADP(+) = 2,5-diamino-6-(1-D-ribosylamino)pyrimidin-4(3H)-one 5'-phosphate + NADPH + H(+) [RHEA:27278]
